Prephenate biosynthesis in Arachis hypogaea

Class: Metabolic intermediate biosynthesis. Proteins placed by automatic annotation (unreviewed entries).

Sub-pathway: prephenate from chorismate
Step 1 of 1: chorismate mutase (EC 5.4.99.5). Genes: Ahy_B10g105611 (A0A444X8E0), Ahy_B06g085692 (A0A444YVB2), Ahy_A10g047575 (A0A445B2X1), Ahy_A06g030563 (A0A445CWJ2), Ahy_A04g017601 (A0A445DBL9)
  chorismate = prephenate [RHEA:13897]
